Clusters of the STRING functional association network
Organism: Oryza nivara

NMS complex, and Meiotic cell cycle checkpoint signaling: A0A0E0FZJ8, A0A0E0GSH5, A0A0E0H2K8, A0A0E0HPA9, A0A0E0I7J8, A0A0E0ID57
Mitotic chromosome condensation: A0A0E0FMN9, A0A0E0FX80, A0A0E0HGD0, A0A0E0HNM1, A0A0E0I572
Mixed, incl. DNA photolyase, N-terminal, and Embryo sac cellularization: A0A0E0FEZ9, A0A0E0FH74, A0A0E0FJ19, A0A0E0FJL9, A0A0E0FNA8, A0A0E0FZT2, A0A0E0G3H7, A0A0E0G4V9, A0A0E0G9J5, A0A0E0G9V8, A0A0E0GM84, A0A0E0GW33, A0A0E0GW62, A0A0E0GXN3, A0A0E0HJA3, A0A0E0HWN7, A0A0E0IMS9, A0A0E0IZZ9, A0A0E0J4V2, A0A0E0J880
Mixed, incl. DNA photolyase, N-terminal, and Cyclin-dependent kinase 11/PITSLRE, catalytic domain: A0A0E0FJ19, A0A0E0FNA8, A0A0E0G3H7, A0A0E0G4V9, A0A0E0G9J5, A0A0E0G9V8, A0A0E0GM84, A0A0E0GXN3, A0A0E0HJA3, A0A0E0HWN7, A0A0E0IMS9, A0A0E0J880
DNA photolyase, and Blue light signaling pathway: A0A0E0FJ19, A0A0E0G3H7, A0A0E0G9V8, A0A0E0GXN3, A0A0E0IMS9, A0A0E0J880
Mixed, incl. Embryo sac cellularization, and Cytokinetic process: A0A0E0FEZ9, A0A0E0FJL9, A0A0E0FZT2, A0A0E0GW33, A0A0E0GW62, A0A0E0IZZ9
Mixed, incl. Peptidyl-threonine dephosphorylation, and Wall-associated receptor kinase galacturonan-binding: A0A0E0FI22, A0A0E0FJQ8, A0A0E0FM74, A0A0E0FN35, A0A0E0FWT6, A0A0E0FY04, A0A0E0G004, A0A0E0G3L6, A0A0E0G517, A0A0E0G6S9, A0A0E0G9N1, A0A0E0G9P3, A0A0E0GBW3, A0A0E0GHI7, A0A0E0GIN3, A0A0E0GIN5, A0A0E0GPK2, A0A0E0GRR6, A0A0E0GTU5, A0A0E0GYK5, A0A0E0GZL7, A0A0E0GZM0, A0A0E0H1I4, A0A0E0H5F6, A0A0E0H639, A0A0E0H7W3, A0A0E0HA44, A0A0E0HBI0, A0A0E0HK46, A0A0E0HLN2, A0A0E0HN88, A0A0E0HR04, A0A0E0HSZ4, A0A0E0HUE8, A0A0E0HVP8, A0A0E0HYS3, A0A0E0I2F4, A0A0E0I602, A0A0E0I605, A0A0E0I607, A0A0E0I717, A0A0E0IDY2, A0A0E0IHQ4, A0A0E0IIY1, A0A0E0IJ66, A0A0E0IP08, A0A0E0IPJ4, A0A0E0IQ24, A0A0E0IUT1, A0A0E0IVY0, A0A0E0IZP1, A0A0E0J5U0, A0A0E0J5X7, A0A0E0J8M0
Mixed, incl. Cortical microtubule, and PHL domain: A0A0E0FFF5, A0A0E0G3X0, A0A0E0GVX2, A0A0E0H075, A0A0E0H3I4, A0A0E0H6Q9, A0A0E0HF49, A0A0E0HTU5, A0A0E0HXB1, A0A0E0HZI1, A0A0E0HZI4, A0A0E0I5N7, A0A0E0I8C3, A0A0E0I8P1, A0A0E0I8R2, A0A0E0INV8, A0A0E0INV9, A0A0E0IUI3, A0A0E0JC51
Mixed, incl. PHL domain, and Cortical microtubule: A0A0E0FFF5, A0A0E0G3X0, A0A0E0GVX2, A0A0E0H075, A0A0E0H6Q9, A0A0E0HF49, A0A0E0HZI1, A0A0E0HZI4, A0A0E0I5N7, A0A0E0I8R2, A0A0E0INV8, A0A0E0INV9, A0A0E0IUI3, A0A0E0JC51
Mixed, incl. PHL domain, and Cortical microtubule: A0A0E0FFF5, A0A0E0G3X0, A0A0E0H075, A0A0E0HF49, A0A0E0HZI4, A0A0E0I5N7, A0A0E0INV8, A0A0E0IUI3, A0A0E0JC51
Mixed, incl. PPM-type phosphatase-like domain, and Regulation of NF-kappa B signaling: A0A0E0FJQ8, A0A0E0FN35, A0A0E0FWT6, A0A0E0FY04, A0A0E0G004, A0A0E0G3L6, A0A0E0G517, A0A0E0G9N1, A0A0E0G9P3, A0A0E0GBW3, A0A0E0GHI7, A0A0E0GIN3, A0A0E0GIN5, A0A0E0GRR6, A0A0E0GTU5, A0A0E0GYK5, A0A0E0GZL7, A0A0E0GZM0, A0A0E0H1I4, A0A0E0H5F6, A0A0E0H639, A0A0E0H7W3, A0A0E0HA44, A0A0E0HBI0, A0A0E0HK46, A0A0E0HLN2, A0A0E0HN88, A0A0E0HR04, A0A0E0HSZ4, A0A0E0HVP8, A0A0E0HYS3, A0A0E0I2F4, A0A0E0I717, A0A0E0IDY2, A0A0E0IHQ4, A0A0E0IIY1, A0A0E0IJ66, A0A0E0IPJ4, A0A0E0IUT1, A0A0E0IZP1, A0A0E0J5U0, A0A0E0J5X7, A0A0E0J8M0
Mixed, incl. Regulation of NF-kappa B signaling, and Protein phosphatase 2C family: A0A0E0FN35, A0A0E0FWT6, A0A0E0FY04, A0A0E0G3L6, A0A0E0G517, A0A0E0G9P3, A0A0E0GHI7, A0A0E0GTU5, A0A0E0GYK5, A0A0E0GZL7, A0A0E0GZM0, A0A0E0H1I4, A0A0E0H5F6, A0A0E0HBI0, A0A0E0HK46, A0A0E0HLN2, A0A0E0HN88, A0A0E0HSZ4, A0A0E0HVP8, A0A0E0HYS3, A0A0E0I2F4, A0A0E0I717, A0A0E0IDY2, A0A0E0IHQ4, A0A0E0IJ66, A0A0E0IUT1, A0A0E0IZP1, A0A0E0J5U0, A0A0E0J5X7, A0A0E0J8M0
Glycerolipid metabolism, and EGF-like calcium-binding, conserved site: A0A0E0GVX2, A0A0E0H6Q9, A0A0E0HZI1, A0A0E0I8R2, A0A0E0INV9
Mostly uncharacterized, incl. Regulation of NF-kappa B signaling, and NHL repeat: A0A0E0FN35, A0A0E0FY04, A0A0E0G517, A0A0E0G9P3, A0A0E0GHI7, A0A0E0GTU5, A0A0E0GYK5, A0A0E0GZL7, A0A0E0H1I4, A0A0E0HK46, A0A0E0HLN2, A0A0E0HN88, A0A0E0HVP8, A0A0E0I717, A0A0E0IDY2, A0A0E0IHQ4, A0A0E0IUT1, A0A0E0J5U0, A0A0E0J8M0
Mixed, incl. Regulation of NF-kappa B signaling, and NHL repeat: A0A0E0FN35, A0A0E0G517, A0A0E0G9P3, A0A0E0GHI7, A0A0E0GTU5, A0A0E0GYK5, A0A0E0GZL7, A0A0E0H1I4, A0A0E0HN88, A0A0E0HVP8, A0A0E0I717, A0A0E0IDY2, A0A0E0IHQ4, A0A0E0J8M0
Homologous chromosome pairing at meiosis, and DNA topoisomerase type II (double strand cut, ATP-hydrolyzing) complex: A0A0E0FGQ8, A0A0E0FWU2, A0A0E0G165, A0A0E0G3Z3, A0A0E0GIF2, TOP6A, A0A0E0GN18, A0A0E0H287, A0A0E0H361, A0A0E0HDW6, A0A0E0HV65, A0A0E0HVV7, A0A0E0HX69, A0A0E0I7D8, A0A0E0IAU4, A0A0E0IAU5, A0A0E0IFP4, TOP6B, A0A0E0IM47, A0A0E0JC67, A0A0E0JCL5
Homologous chromosome pairing at meiosis: A0A0E0FGQ8, A0A0E0FWU2, A0A0E0G3Z3, A0A0E0GIF2, A0A0E0GN18, A0A0E0H287, A0A0E0H361, A0A0E0HDW6, A0A0E0HV65, A0A0E0I7D8, A0A0E0IFP4, A0A0E0IM47, A0A0E0JC67
HORMA domain, and FANCM-MHF complex: A0A0E0FGQ8, A0A0E0FWU2, A0A0E0G3Z3, A0A0E0H287, A0A0E0JC67
Meiotic DNA double-strand break formation, and Homologous chromosome pairing at meiosis: A0A0E0H361, A0A0E0HDW6, A0A0E0HV65, A0A0E0I7D8, A0A0E0IFP4
Mixed, incl. Regulation of NF-kappa B signaling, and Amino-acid racemase activity: A0A0E0FN35, A0A0E0G517, A0A0E0GTU5, A0A0E0GZL7, A0A0E0HN88, A0A0E0HVP8, A0A0E0IHQ4
DNA topoisomerase type II (double strand cut, ATP-hydrolyzing) complex: A0A0E0G165, TOP6A, A0A0E0HX69, A0A0E0IAU5, TOP6B
Microbody membrane, and Mpv17/PMP22: A0A0E0FF27, A0A0E0FIY0, A0A0E0FM75, A0A0E0FNV2, A0A0E0FPN8, A0A0E0FSP3, A0A0E0FYU4, A0A0E0FZB7, A0A0E0G3Q1, A0A0E0G3Q9, A0A0E0G477, A0A0E0GAQ8, A0A0E0GEB0, A0A0E0GEB1, A0A0E0GJL4, A0A0E0GKB0, A0A0E0GM95, A0A0E0GMJ6, A0A0E0GQ29, A0A0E0GQ40, A0A0E0GRD2, A0A0E0GVA9, A0A0E0GW31, A0A0E0H129, A0A0E0H3K4, A0A0E0H607, A0A0E0H886, A0A0E0H8E7, A0A0E0H9W9, A0A0E0H9Y9, A0A0E0HDS4, A0A0E0HDX0, A0A0E0HDY8, A0A0E0HIX6, A0A0E0HJV5, A0A0E0HK21, A0A0E0HK81, A0A0E0HKA0, A0A0E0HL72, A0A0E0HQI0, A0A0E0I1P7, A0A0E0I1V7, A0A0E0I1W2, A0A0E0I5D2, A0A0E0I7J7, A0A0E0I8H0, A0A0E0IDX8, A0A0E0IFQ1, A0A0E0IGC1, A0A0E0IHQ1, A0A0E0IK09, A0A0E0IK36, A0A0E0IM64, A0A0E0IPA9, A0A0E0IPH6, A0A0E0IT80, A0A0E0IXQ8, A0A0E0J5J4, A0A0E0JAW8
Microbody membrane, and acyl-CoA binding: A0A0E0FF27, A0A0E0FIY0, A0A0E0FM75, A0A0E0FNV2, A0A0E0FPN8, A0A0E0FSP3, A0A0E0FYU4, A0A0E0FZB7, A0A0E0G3Q1, A0A0E0G3Q9, A0A0E0G477, A0A0E0GAQ8, A0A0E0GEB0, A0A0E0GEB1, A0A0E0GJL4, A0A0E0GKB0, A0A0E0GM95, A0A0E0GMJ6, A0A0E0GQ29, A0A0E0GQ40, A0A0E0GW31, A0A0E0H129, A0A0E0H3K4, A0A0E0H607, A0A0E0H886, A0A0E0H8E7, A0A0E0H9W9, A0A0E0H9Y9, A0A0E0HDS4, A0A0E0HDY8, A0A0E0HIX6, A0A0E0HK21, A0A0E0HK81, A0A0E0HKA0, A0A0E0HL72, A0A0E0HQI0, A0A0E0I1P7, A0A0E0I1V7, A0A0E0I1W2, A0A0E0I5D2, A0A0E0I7J7, A0A0E0I8H0, A0A0E0IDX8, A0A0E0IFQ1, A0A0E0IGC1, A0A0E0IHQ1, A0A0E0IK36, A0A0E0IM64, A0A0E0IPA9, A0A0E0IPH6, A0A0E0IT80, A0A0E0J5J4, A0A0E0JAW8
Microbody membrane, and acyl-CoA binding: A0A0E0FF27, A0A0E0FIY0, A0A0E0FM75, A0A0E0FNV2, A0A0E0FPN8, A0A0E0FYU4, A0A0E0FZB7, A0A0E0G3Q1, A0A0E0G477, A0A0E0GAQ8, A0A0E0GEB0, A0A0E0GEB1, A0A0E0GJL4, A0A0E0GKB0, A0A0E0GM95, A0A0E0GMJ6, A0A0E0GQ29, A0A0E0GQ40, A0A0E0GW31, A0A0E0H129, A0A0E0H3K4, A0A0E0H607, A0A0E0H886, A0A0E0H8E7, A0A0E0H9W9, A0A0E0HDS4, A0A0E0HDY8, A0A0E0HIX6, A0A0E0HK21, A0A0E0HK81, A0A0E0HKA0, A0A0E0HL72, A0A0E0HQI0, A0A0E0I1P7, A0A0E0I1V7, A0A0E0I1W2, A0A0E0I7J7, A0A0E0I8H0, A0A0E0IDX8, A0A0E0IFQ1, A0A0E0IHQ1, A0A0E0IK36, A0A0E0IM64, A0A0E0IPA9, A0A0E0IPH6, A0A0E0IT80, A0A0E0J5J4, A0A0E0JAW8
Class I peroxisomal membrane protein import, and acyl-CoA binding: A0A0E0FF27, A0A0E0FM75, A0A0E0FNV2, A0A0E0FPN8, A0A0E0FYU4, A0A0E0FZB7, A0A0E0G3Q1, A0A0E0G477, A0A0E0GAQ8, A0A0E0GEB0, A0A0E0GEB1, A0A0E0GJL4, A0A0E0GKB0, A0A0E0GM95, A0A0E0GMJ6, A0A0E0GQ29, A0A0E0GW31, A0A0E0H129, A0A0E0H3K4, A0A0E0H607, A0A0E0H886, A0A0E0HDS4, A0A0E0HDY8, A0A0E0HIX6, A0A0E0HK21, A0A0E0HK81, A0A0E0HL72, A0A0E0HQI0, A0A0E0I1P7, A0A0E0I1V7, A0A0E0I1W2, A0A0E0I7J7, A0A0E0I8H0, A0A0E0IDX8, A0A0E0IFQ1, A0A0E0IHQ1, A0A0E0IK36, A0A0E0IM64, A0A0E0IPA9, A0A0E0IPH6, A0A0E0IT80, A0A0E0J5J4
Class I peroxisomal membrane protein import, and acyl-CoA binding: A0A0E0FF27, A0A0E0FM75, A0A0E0FNV2, A0A0E0FPN8, A0A0E0FYU4, A0A0E0FZB7, A0A0E0G3Q1, A0A0E0G477, A0A0E0GAQ8, A0A0E0GEB0, A0A0E0GEB1, A0A0E0GJL4, A0A0E0GKB0, A0A0E0GM95, A0A0E0GMJ6, A0A0E0GQ29, A0A0E0GW31, A0A0E0H129, A0A0E0H3K4, A0A0E0H607, A0A0E0H886, A0A0E0HDS4, A0A0E0HDY8, A0A0E0HIX6, A0A0E0HK81, A0A0E0HL72, A0A0E0HQI0, A0A0E0I7J7, A0A0E0I8H0, A0A0E0IDX8, A0A0E0IFQ1, A0A0E0IHQ1, A0A0E0IK36, A0A0E0IM64, A0A0E0IPA9, A0A0E0IPH6, A0A0E0IT80
Microbody membrane: A0A0E0FF27, A0A0E0FM75, A0A0E0FNV2, A0A0E0FYU4, A0A0E0FZB7, A0A0E0G3Q1, A0A0E0G477, A0A0E0GAQ8, A0A0E0GEB0, A0A0E0GEB1, A0A0E0GKB0, A0A0E0GM95, A0A0E0GMJ6, A0A0E0GQ29, A0A0E0H129, A0A0E0H3K4, A0A0E0H607, A0A0E0H886, A0A0E0HDS4, A0A0E0HDY8, A0A0E0HIX6, A0A0E0HK81, A0A0E0HQI0, A0A0E0IDX8, A0A0E0IFQ1, A0A0E0IHQ1, A0A0E0IK36, A0A0E0IM64, A0A0E0IPA9, A0A0E0IPH6, A0A0E0IT80
Microbody membrane: A0A0E0FF27, A0A0E0FYU4, A0A0E0FZB7, A0A0E0G3Q1, A0A0E0G477, A0A0E0GAQ8, A0A0E0GEB0, A0A0E0GEB1, A0A0E0GKB0, A0A0E0GMJ6, A0A0E0GQ29, A0A0E0H129, A0A0E0H607, A0A0E0H886, A0A0E0HDY8, A0A0E0HIX6, A0A0E0HK81, A0A0E0HQI0, A0A0E0IDX8, A0A0E0IFQ1, A0A0E0IHQ1, A0A0E0IK36, A0A0E0IM64, A0A0E0IPA9, A0A0E0IPH6, A0A0E0IT80
Regulation of peroxisome size, and Protein import into peroxisome membrane: A0A0E0FYU4, A0A0E0FZB7, A0A0E0G3Q1, A0A0E0GAQ8, A0A0E0GEB0, A0A0E0GKB0, A0A0E0HDY8, A0A0E0IHQ1, A0A0E0IK36, A0A0E0IM64, A0A0E0IPA9
Protein import into peroxisome membrane, and Thioester transport: A0A0E0FZB7, A0A0E0GAQ8, A0A0E0GEB0, A0A0E0IHQ1, A0A0E0IPA9
Protein import into peroxisome matrix: A0A0E0FF27, A0A0E0G477, A0A0E0GQ29, A0A0E0H607, A0A0E0H886, A0A0E0HIX6, A0A0E0HK81, A0A0E0HQI0, A0A0E0IDX8, A0A0E0IFQ1, A0A0E0IPH6, A0A0E0IT80
Protein import into peroxisome matrix: A0A0E0FF27, A0A0E0G477, A0A0E0GQ29, A0A0E0H886, A0A0E0HQI0, A0A0E0IDX8, A0A0E0IT80
Peptidase M16, zinc-binding site, and Cationic antimicrobial peptide (CAMP) resistance: A0A0E0FK36, A0A0E0FN67, A0A0E0FTY0, A0A0E0FTY4, A0A0E0GM29, A0A0E0GRD8, A0A0E0GWF8, A0A0E0GY73, A0A0E0HGD9, A0A0E0HIM5, A0A0E0I798, A0A0E0I7A8, A0A0E0IMT8, A0A0E0J089, A0A0E0J6I5
Mixed, incl. Peptidase M16, middle/third domain, and Peroxisome: A0A0E0FTY0, A0A0E0GM29, A0A0E0GRD8, A0A0E0HGD9, A0A0E0I798, A0A0E0IMT8, A0A0E0J089
Mixed, incl. UBX domain, and Hedgehog ligand biogenesis: A0A0E0FG40, A0A0E0FIS0, A0A0E0FJW5, A0A0E0FLN9, A0A0E0FMQ8, A0A0E0FVT9, A0A0E0G1S5, A0A0E0G2H9, A0A0E0G2L0, A0A0E0G3F8, A0A0E0G4P2, A0A0E0G700, A0A0E0G7B5, A0A0E0G7H2, A0A0E0G7I1, A0A0E0GAB1, A0A0E0GBL9, A0A0E0GGX3, A0A0E0GI95, A0A0E0GK27, A0A0E0GP63, A0A0E0GQ90, A0A0E0GQV5, A0A0E0GTE1, A0A0E0GWM7, A0A0E0H1U0, A0A0E0H240, A0A0E0H2B3, A0A0E0H2Q9, A0A0E0H4R6, A0A0E0H790, A0A0E0HAK3, A0A0E0HDN6, A0A0E0HGL9, A0A0E0HJR8, A0A0E0HLF5, A0A0E0HNQ5, A0A0E0HPD5, A0A0E0HTV6, A0A0E0HU38, A0A0E0HVD0, A0A0E0HW76, A0A0E0HZ96, A0A0E0I0U9, A0A0E0I150, A0A0E0I1D2, A0A0E0I8E4, A0A0E0IBS1, A0A0E0IEV6, A0A0E0IFE5, A0A0E0IJ32, A0A0E0IJC7, A0A0E0IMK8, A0A0E0ISK6, A0A0E0IV52, A0A0E0IYT9, A0A0E0IZS6, A0A0E0J0Y0
Mixed, incl. UBX domain, and VCP-NPL4-UFD1 AAA ATPase complex: A0A0E0FG40, A0A0E0FIS0, A0A0E0FLN9, A0A0E0FMQ8, A0A0E0G1S5, A0A0E0G2L0, A0A0E0G4P2, A0A0E0G700, A0A0E0G7B5, A0A0E0G7H2, A0A0E0G7I1, A0A0E0GAB1, A0A0E0GGX3, A0A0E0GQV5, A0A0E0GTE1, A0A0E0H1U0, A0A0E0H2B3, A0A0E0H2Q9, A0A0E0H4R6, A0A0E0H790, A0A0E0HJR8, A0A0E0HLF5, A0A0E0HTV6, A0A0E0HVD0, A0A0E0HW76, A0A0E0HZ96, A0A0E0I1D2, A0A0E0I8E4, A0A0E0IBS1, A0A0E0IEV6, A0A0E0IJ32, A0A0E0IMK8, A0A0E0IV52, A0A0E0J0Y0
Mixed, incl. UBX domain, and VCP-NPL4-UFD1 AAA ATPase complex: A0A0E0FG40, A0A0E0FLN9, A0A0E0FMQ8, A0A0E0G1S5, A0A0E0G2L0, A0A0E0G4P2, A0A0E0G700, A0A0E0G7I1, A0A0E0GAB1, A0A0E0GGX3, A0A0E0GQV5, A0A0E0H1U0, A0A0E0H2B3, A0A0E0H2Q9, A0A0E0H4R6, A0A0E0H790, A0A0E0HJR8, A0A0E0HLF5, A0A0E0HTV6, A0A0E0HVD0, A0A0E0HW76, A0A0E0HZ96, A0A0E0I1D2, A0A0E0I8E4, A0A0E0IBS1, A0A0E0IJ32, A0A0E0IMK8, A0A0E0IV52, A0A0E0J0Y0
Mixed, incl. UBX domain, and VCP-NPL4-UFD1 AAA ATPase complex: A0A0E0FG40, A0A0E0FLN9, A0A0E0G1S5, A0A0E0G2L0, A0A0E0G4P2, A0A0E0G7I1, A0A0E0GGX3, A0A0E0GQV5, A0A0E0H1U0, A0A0E0H2B3, A0A0E0H2Q9, A0A0E0H4R6, A0A0E0HJR8, A0A0E0HLF5, A0A0E0HTV6, A0A0E0HW76, A0A0E0HZ96, A0A0E0I1D2, A0A0E0I8E4, A0A0E0IBS1, A0A0E0IJ32, A0A0E0IMK8, A0A0E0IV52, A0A0E0J0Y0
Mixed, incl. Ufd1-like, Nn domain, and Ovarian tumor domain proteases: A0A0E0FG40, A0A0E0FLN9, A0A0E0G1S5, A0A0E0G2L0, A0A0E0G4P2, A0A0E0G7I1, A0A0E0H2Q9, A0A0E0H4R6, A0A0E0HLF5, A0A0E0HW76, A0A0E0HZ96, A0A0E0I1D2, A0A0E0I8E4
Mixed, incl. Regulation of RNA polymerase II transcription preinitiation complex assembly, and Ufd1-like, Nn domain: A0A0E0FG40, A0A0E0FLN9, A0A0E0G1S5, A0A0E0HLF5, A0A0E0HW76
